L-proline degradation into L-glutamate in Micromonospora echinospora

Class: Amino-acid degradation. Proteins placed by automatic annotation (unreviewed entries).

Sub-pathway: L-glutamate from L-proline
Step 1 of 2: proline dehydrogenase (EC 1.5.5.2). Genes: GA0070618_2694 (A0A1C4X2G0)
  L-proline + a quinone = (S)-1-pyrroline-5-carboxylate + a quinol + H(+) [RHEA:23784]
Step 2 of 2: L-glutamate gamma-semialdehyde dehydrogenase (EC 1.2.1.88). Genes: GA0070618_0934 (A0A1C4V486)
  L-glutamate 5-semialdehyde + NAD(+) + H2O = L-glutamate + NADH + 2 H(+) [RHEA:30235]
